L-histidine biosynthesis in Roseivivax jejudonensis

Class: Amino-acid biosynthesis. Proteins placed by automatic annotation (unreviewed entries).

Sub-pathway: L-histidine from 5-phospho-alpha-D-ribose 1-diphosphate
Step 1 of 9: ATP phosphoribosyltransferase (EC 2.4.2.17). Genes: hisG (ROJ8625_03822, A0A1X7A778)
  1-(5-phospho-beta-D-ribosyl)-ATP + diphosphate = 5-phospho-alpha-D-ribose 1-diphosphate + ATP [RHEA:18473]
Step 2 of 9: phosphoribosyl-ATP diphosphatase (EC 3.6.1.31). Genes: hisE (ROJ8625_02460, A0A1X6ZFL2)
  1-(5-phospho-beta-D-ribosyl)-ATP + H2O = 1-(5-phospho-beta-D-ribosyl)-5'-AMP + diphosphate + H(+) [RHEA:22828]
Step 3 of 9: phosphoribosyl-AMP cyclohydrolase (EC 3.5.4.19); phosphoribosyl-ATP diphosphatase (EC 3.6.1.31). Genes: hisI (ROJ8625_02059, A0A1X6Z6I1)
  1-(5-phospho-beta-D-ribosyl)-5'-AMP + H2O = 1-(5-phospho-beta-D-ribosyl)-5-[(5-phospho-beta-D-ribosylamino)methylideneamino]imidazole-4-carboxamide [RHEA:20049]
  1-(5-phospho-beta-D-ribosyl)-ATP + H2O = 1-(5-phospho-beta-D-ribosyl)-5'-AMP + diphosphate + H(+) [RHEA:22828]
Step 4 of 9: 1-(5-phosphoribosyl)-5-[(5-phosphoribosylamino)methylideneamino]imidazole-4-carboxamide isomerase (EC 5.3.1.16). Genes: hisA (ROJ8625_02457, A0A1X6ZEY5)
  1-(5-phospho-beta-D-ribosyl)-5-[(5-phospho-beta-D-ribosylamino)methylideneamino]imidazole-4-carboxamide = 5-[(5-phospho-1-deoxy-D-ribulos-1-ylimino)methylamino]-1-(5-phospho-beta-D-ribosyl)imidazole-4-carboxamide [RHEA:15469]
Step 5 of 9: imidazole glycerol-phosphate synthase (EC 4.3.2.10). Genes: hisF (ROJ8625_02459, A0A1X6ZFR9)
  5-[(5-phospho-1-deoxy-D-ribulos-1-ylimino)methylamino]-1-(5-phospho-beta-D-ribosyl)imidazole-4-carboxamide + L-glutamine = D-erythro-1-(imidazol-4-yl)glycerol 3-phosphate + 5-amino-1-(5-phospho-beta-D-ribosyl)imidazole-4-carboxamide + L-glutamate + H(+) [RHEA:24793]
Step 5 of 9: imidazole glycerol-phosphate synthase (EC 4.3.2.10); glutaminase (EC 3.5.1.2). Genes: hisH1 (ROJ8625_02454, A0A1X6ZEY7)
  5-[(5-phospho-1-deoxy-D-ribulos-1-ylimino)methylamino]-1-(5-phospho-beta-D-ribosyl)imidazole-4-carboxamide + L-glutamine = D-erythro-1-(imidazol-4-yl)glycerol 3-phosphate + 5-amino-1-(5-phospho-beta-D-ribosyl)imidazole-4-carboxamide + L-glutamate + H(+) [RHEA:24793]
  L-glutamine + H2O = L-glutamate + NH4(+) [RHEA:15889]
Step 6 of 9: imidazoleglycerol-phosphate dehydratase (EC 4.2.1.19). Genes: hisB (ROJ8625_02453, A0A1X6ZEW6)
  D-erythro-1-(imidazol-4-yl)glycerol 3-phosphate = 3-(imidazol-4-yl)-2-oxopropyl phosphate + H2O [RHEA:11040]
Step 7 of 9: histidinol-phosphate transaminase (EC 2.6.1.9). Genes: hisC2 (ROJ8625_00859, A0A1X6YHV7)
  L-histidinol phosphate + 2-oxoglutarate = 3-(imidazol-4-yl)-2-oxopropyl phosphate + L-glutamate [RHEA:23744]
Step 8 of 9: histidinol-phosphatase (EC 3.1.3.15). Genes: hisN (ROJ8625_02299, A0A1X6ZCY9)
  L-histidinol phosphate + H2O = L-histidinol + phosphate [RHEA:14465]
Step 9 of 9: histidinol dehydrogenase (EC 1.1.1.23). Genes: hisD (ROJ8625_02340, A0A1X6ZDM6)
  L-histidinol + 2 NAD(+) + H2O = L-histidine + 2 NADH + 3 H(+) [RHEA:20641]
